Isopentenyl diphosphate biosynthesis via DXP pathway in Brochothrix thermosphacta

Class: Isoprenoid biosynthesis. Proteins placed by automatic annotation (unreviewed entries).

Sub-pathway: isopentenyl diphosphate from 1-deoxy-D-xylulose 5-phosphate
Step 1 of 6: 1-deoxy-D-xylulose-5-phosphate reductoisomerase (EC 1.1.1.267). Genes: dxr (CNY62_12625, A0A1D2L3K1)
  2-C-methyl-D-erythritol 4-phosphate + NADP(+) = 1-deoxy-D-xylulose 5-phosphate + NADPH + H(+) [RHEA:13717]
Step 2 of 6: 2-C-methyl-D-erythritol 4-phosphate cytidylyltransferase (EC 2.7.7.60). Genes: ispD (CNY62_06345, A0A1D2LJ71)
  2-C-methyl-D-erythritol 4-phosphate + CTP + H(+) = 4-CDP-2-C-methyl-D-erythritol + diphosphate [RHEA:13429]
Step 3 of 6: 4-(cytidine 5'-diphospho)-2-C-methyl-D-erythritol kinase (EC 2.7.1.148). Genes: ispE (CNY62_06145, A0A1D2KTG8)
  4-CDP-2-C-methyl-D-erythritol + ATP = 4-CDP-2-C-methyl-D-erythritol 2-phosphate + ADP + H(+) [RHEA:18437]
Step 4 of 6: 2-C-methyl-D-erythritol 2,4-cyclodiphosphate synthase (EC 4.6.1.12). Genes: ispF (CNY62_06350, A0A1D2JVB8)
  4-CDP-2-C-methyl-D-erythritol 2-phosphate = 2-C-methyl-D-erythritol 2,4-cyclic diphosphate + CMP [RHEA:23864]
